Citrate cycle (TCA cycle) - Streptomyces reticuli
KEGG pathway srw00020
Organism: Streptomyces reticuli (Prokaryotes > Bacteria > Actinomycetota > Streptomyces)
Projected from a reference pathway through KEGG orthologs, so not all of it need apply to this organism.
Class: Metabolism > Carbohydrate metabolism

The citrate cycle (TCA cycle, Krebs cycle) is an important aerobic pathway for the final steps of the oxidation of carbohydrates and fatty acids. The cycle starts with acetyl-CoA, the activated form of acetate, derived from glycolysis and pyruvate oxidation for carbohydrates and from beta oxidation of fatty acids. The two-carbon acetyl group in acetyl-CoA is transferred to the four-carbon compound of oxaloacetate to form the six-carbon compound of citrate. In a series of reactions two carbons in citrate are oxidized to CO2 and the reaction pathway supplies NADH for use in the oxidative phosphorylation and other metabolic processes. The pathway also supplies important precursor metabolites including 2-oxoglutarate. At the end of the cycle the remaining four-carbon part is transformed back to oxaloacetate. According to the genome sequence data, many organisms seem to lack genes for the full cycle, but contain genes for specific segments.

## Citrate cycle (TCA cycle, Krebs cycle) (module M00009, complete in this genome)
1) Acetyl-CoA + Oxaloacetate <=> Citrate. Citrate + CoA <=> Acetyl-CoA + H2O + Oxaloacetate (R00351, EC 2.3.3.1). Catalysed by citrate synthase: gltA2 (TUE45_03351), citA_1 (TUE45_04255), citZ (TUE45_06348), citA_2 (TUE45_06349).
2) Citrate <=> Isocitrate. Citrate <=> cis-Aconitate + H2O (R01325, EC 4.2.1.3). Catalysed by aconitate hydratase A / 2-methylisocitrate dehydratase: acnA (TUE45_06610). Then: Isocitrate <=> cis-Aconitate + H2O (R01900, EC 4.2.1.3). Catalysed by aconitate hydratase A / 2-methylisocitrate dehydratase: acnA. Alternatively: Citrate <=> Isocitrate (R01324, EC 4.2.1.3). Catalysed by aconitate hydratase A / 2-methylisocitrate dehydratase: acnA.
3) Isocitrate => 2-Oxoglutarate. Isocitrate + NADP+ <=> Oxalosuccinate + NADPH + H+ (R01899, EC 1.1.1.42). Catalysed by isocitrate dehydrogenase: icd (TUE45_00042). Then: Oxalosuccinate <=> 2-Oxoglutarate + CO2 (R00268, EC 1.1.1.42). Catalysed by isocitrate dehydrogenase: icd. Alternatively: Isocitrate + NADP+ <=> 2-Oxoglutarate + CO2 + NADPH + H+ (R00267, EC 1.1.1.42). Catalysed by isocitrate dehydrogenase: icd.
4) 2-Oxoglutarate + Enzyme N6-(lipoyl)lysine => [Dihydrolipoyllysine-residue succinyltransferase] S-succinyldihydrolipoyllysine. 2-Oxoglutarate + Thiamin diphosphate <=> 3-Carboxy-1-hydroxypropyl-ThPP + CO2 (R00621, EC 1.2.4.2). Catalysed by multifunctional 2-oxoglutarate metabolism enzyme: kgd (TUE45_05792). Then: 3-Carboxy-1-hydroxypropyl-ThPP + Enzyme N6-(lipoyl)lysine <=> [Dihydrolipoyllysine-residue succinyltransferase] S-succinyldihydrolipoyllysine + Thiamin diphosphate (R03316, EC 1.2.4.2). Catalysed by multifunctional 2-oxoglutarate metabolism enzyme: kgd. Alternatively: 2-Oxoglutarate + Enzyme N6-(lipoyl)lysine <=> [Dihydrolipoyllysine-residue succinyltransferase] S-succinyldihydrolipoyllysine + CO2 (R01700, EC 1.2.4.2). Catalysed by multifunctional 2-oxoglutarate metabolism enzyme: kgd.
5) [Dihydrolipoyllysine-residue succinyltransferase] S-succinyldihydrolipoyllysine <=> Succinyl-CoA + Enzyme N6-(dihydrolipoyl)lysine. Succinyl-CoA + Enzyme N6-(dihydrolipoyl)lysine <=> CoA + [Dihydrolipoyllysine-residue succinyltransferase] S-succinyldihydrolipoyllysine (R02570, EC 2.3.1.61). Catalysed by multifunctional 2-oxoglutarate metabolism enzyme: kgd.
6) Enzyme N6-(dihydrolipoyl)lysine <=> Enzyme N6-(lipoyl)lysine. Enzyme N6-(dihydrolipoyl)lysine + NAD+ <=> Enzyme N6-(lipoyl)lysine + NADH + H+ (R07618, EC 1.8.1.4). Catalysed by dihydrolipoyl dehydrogenase: pdhD (TUE45_02708), lpd (TUE45_06705).
Alternative to steps 4-5: 2-Oxoglutarate <=> Succinyl-CoA. 2 Reduced ferredoxin + Succinyl-CoA + CO2 + 2 H+ <=> 2 Oxidized ferredoxin + 2-Oxoglutarate + CoA (R01197, EC 1.2.7.11, 1.2.7.3). Catalysed by 2-oxoglutarate/2-oxoacid ferredoxin oxidoreductase subunit alpha: korA (TUE45_05150); 2-oxoglutarate/2-oxoacid ferredoxin oxidoreductase subunit beta: korB (TUE45_05149).
7) Succinyl-CoA <=> Succinate. ATP + Succinate + CoA <=> ADP + Orthophosphate + Succinyl-CoA (R00405, EC 6.2.1.5). Catalysed by succinyl-CoA synthetase alpha subunit: sucD (TUE45_05326); succinyl-CoA synthetase beta subunit: sucC (TUE45_05325).
8) Succinate <=> Fumarate. Quinone + Succinate <=> Hydroquinone + Fumarate (R02164, EC 1.3.5.1). Catalysed by succinate dehydrogenase flavoprotein subunit: frdA (TUE45_00179), sdhA_1 (TUE45_05398), sdhA_2 (TUE45_05594); succinate dehydrogenase iron-sulfur subunit: frdB (TUE45_00180), sdhB_1 (TUE45_05397), sdhB_2 (TUE45_05593); succinate dehydrogenase cytochrome b subunit: TUE45_00178, TUE45_05400; succinate dehydrogenase membrane anchor subunit: TUE45_05399.
9) Fumarate <=> (S)-Malate. (S)-Malate <=> Fumarate + H2O (R01082, EC 4.2.1.2). Catalysed by fumarate hydratase, class I: fumB (TUE45_05564); fumarate hydratase, class II: fumC (TUE45_05562).
10) (S)-Malate <=> Oxaloacetate. (S)-Malate + NAD+ <=> Oxaloacetate + NADH + H+ (R00342, EC 1.1.1.37). Catalysed by malate dehydrogenase: mdh (TUE45_05340).

## Pyruvate oxidation, pyruvate => acetyl-CoA (module M00307, complete in this genome)
1) Pyruvate + Thiamin diphosphate => 2-(alpha-Hydroxyethyl)thiamine diphosphate. Pyruvate + Thiamin diphosphate <=> 2-(alpha-Hydroxyethyl)thiamine diphosphate + CO2 (R00014, EC 1.2.4.1). Catalysed by pyruvate dehydrogenase E1 component subunit alpha: acoA (TUE45_pSRc_0052); pyruvate dehydrogenase E1 component subunit beta: bfmBAB (TUE45_pSRc_0053); pyruvate dehydrogenase E1 component: aceE_1 (TUE45_02718), aceE_2 (TUE45_02961).
2) 2-(alpha-Hydroxyethyl)thiamine diphosphate + Enzyme N6-(lipoyl)lysine <=> [Dihydrolipoyllysine-residue acetyltransferase] S-acetyldihydrolipoyllysine + Thiamin diphosphate (R03270, EC 1.2.4.1). Catalysed by pyruvate dehydrogenase E1 component subunit alpha: acoA; pyruvate dehydrogenase E1 component subunit beta: bfmBAB; pyruvate dehydrogenase E1 component: aceE_1, aceE_2.
3) [Dihydrolipoyllysine-residue acetyltransferase] S-acetyldihydrolipoyllysine <=> Acetyl-CoA + Enzyme N6-(dihydrolipoyl)lysine. Acetyl-CoA + Enzyme N6-(dihydrolipoyl)lysine <=> CoA + [Dihydrolipoyllysine-residue acetyltransferase] S-acetyldihydrolipoyllysine (R02569, EC 2.3.1.12). Catalysed by pyruvate dehydrogenase E2 component (dihydrolipoyllysine-residue acetyltransferase): dlaT (TUE45_02709), pdhC (TUE45_pSRc_0054).
Alternative to steps 1-3: Pyruvate => Acetyl-CoA. Pyruvate + CoA + NAD+ <=> Acetyl-CoA + CO2 + NADH + H+ (R00209, EC 1.2.1.104). Catalysed by pyruvate dehydrogenase E1 component subunit alpha: acoA; pyruvate dehydrogenase E1 component subunit beta: bfmBAB; pyruvate dehydrogenase E1 component: aceE_1, aceE_2; dihydrolipoyl dehydrogenase: pdhD, lpd; pyruvate dehydrogenase E2 component (dihydrolipoyllysine-residue acetyltransferase): dlaT, pdhC. Alternatively: 2 Reduced ferredoxin + Acetyl-CoA + CO2 + 2 H+ <=> 2 Oxidized ferredoxin + Pyruvate + CoA (R01196, EC 1.2.7.11). Catalysed by 2-oxoglutarate/2-oxoacid ferredoxin oxidoreductase subunit alpha: korA; 2-oxoglutarate/2-oxoacid ferredoxin oxidoreductase subunit beta: korB.
4) Enzyme N6-(dihydrolipoyl)lysine <=> Enzyme N6-(lipoyl)lysine. Reaction R07618 (pdhD, lpd), as in step 6 of module M00009.

## Further reactions
Oxaloacetate => Phosphoenolpyruvate. GTP + Oxaloacetate <=> GDP + Phosphoenolpyruvate + CO2 (R00431, EC 4.1.1.32). Catalysed by phosphoenolpyruvate carboxykinase (GTP): pckG (TUE45_05511).
Oxaloacetate => Phosphoenolpyruvate. ITP + Oxaloacetate <=> IDP + Phosphoenolpyruvate + CO2 (R00726, EC 4.1.1.32). Catalysed by phosphoenolpyruvate carboxykinase (GTP): pckG.
Pyruvate => Oxaloacetate. ATP + Pyruvate + HCO3- <=> ADP + Orthophosphate + Oxaloacetate (R00344, EC 6.4.1.1). Catalysed by pyruvate carboxylase: cfiB (TUE45_00485).

## Modules complete in this genome
Citrate cycle, first carbon oxidation, oxaloacetate => 2-oxoglutarate (M00010)
Citrate cycle, second carbon oxidation, 2-oxoglutarate => oxaloacetate (M00011)
Gluconeogenesis, oxaloacetate => fructose-6P (M00003)
Citrate cycle (TCA cycle, Krebs cycle) (M00009)
Pyruvate oxidation, pyruvate => acetyl-CoA (M00307)
